# Oxidative phosphorylation - Bradyrhizobium diazoefficiens USDA 110
KEGG pathway bja00190
Organism: Bradyrhizobium diazoefficiens USDA 110 (Prokaryotes > Bacteria > Alphaproteobacteria > Bradyrhizobium)
Derived from the reference map by orthology, which does not show that the pathway is active here.
Class: Metabolism > Energy metabolism

## Reactions
Succinate + Quinone => Fumarate + Hydroquinone. Quinone + Succinate <=> Hydroquinone + Fumarate (R02164, EC 1.3.5.1). Catalysed by succinate dehydrogenase flavoprotein subunit: sdhA (blr0514); succinate dehydrogenase iron-sulfur subunit: sdhB (blr0515); succinate dehydrogenase cytochrome b subunit: sdhC (blr0512); succinate dehydrogenase membrane anchor subunit: sdhD (blr0513).
Ubiquinone + NADH + H+ => Ubiquinol + NAD+. Ubiquinone + NADH + H+ + 4 H+ <=> Ubiquinol + NAD+ + 4 H+ (R11945, EC 7.1.1.2). Catalysed by NADH-quinone oxidoreductase subunit A: nuoA (bll4919); NADH-quinone oxidoreductase subunit B: nuoB (bll4918); NADH-quinone oxidoreductase subunit C: nuoC (bll4917); NADH-quinone oxidoreductase subunit D: nouD (bll4916); NADH-quinone oxidoreductase subunit E: bll4914; NADH-quinone oxidoreductase subunit F: nuoF (bll4912); NADH-quinone oxidoreductase subunit G: nuoG (bll4911); NADH-quinone oxidoreductase subunit H: nuoH (bll4910); NADH-quinone oxidoreductase subunit I: nuoI (bll4909); NADH-quinone oxidoreductase subunit J: nuoJ (bll4908); NADH-quinone oxidoreductase subunit K: bll4907; NADH-quinone oxidoreductase subunit L: nuoL (bll4906); NADH-quinone oxidoreductase subunit M: nuoM (bll4905); NADH-quinone oxidoreductase subunit N: nuoN (bll4904).

## Other genes on the map
ndh (bll1051): NADH dehydrogenase [K03885; EC 1.6.5.9]
bll2792: ORF_ID:bll2792; putative dehydrogenase, oxidoreductase FAD flavoprotein [K03885; EC 1.6.5.9]
blr2205: ORF_ID:blr2205; putative dehydrogenase [K03885; EC 1.6.5.9]
blr3727: NADH dehydrogenase [K03885; EC 1.6.5.9]
blr2485: rieske iron-sulfur protein [K00411; EC 7.1.1.8]
blr2486: cytochrome b/c1 precursor [K00410]
coxE (blr1172): ORF_ID:blr1172; putative heme O synthase [K02257; EC 2.5.1.141]
cyoD (blr2717): cytochrome O ubiquinol oxidase protein [K02300]
cyoD (blr0152): cytochrome O ubiquinol oxidase subunit IV [K02300]
bll3781: hypothetical transmembrane protein [K02277; EC 7.1.1.9]
coxC (blr1175): cytochrome C oxidase subunit III [K02276; EC 7.1.1.9]
coxO (bll3783): cytochrome C oxidase [K02276; EC 7.1.1.9]
coxP (bll3782): cytochrome C oxidase [K02276; EC 7.1.1.9]
coxA (blr1171): cytochrome C oxidase subunit I [K02274; EC 7.1.1.9]
bll4480: ORF_ID:bll4480; probable cytochrome C oxidase polypeptide I (EC 1.9.3.1) [K02274; EC 7.1.1.9]
coxN (bll3784): cytochrome C oxidase [K02274; EC 7.1.1.9]
coxB (blr1170): cytochrome C oxidase subunit II [K02275; EC 7.1.1.9]
bll4481: ORF_ID:bll4481; hypothetical protein [K02275; EC 7.1.1.9]
coxM (bll3785): cytochrome C oxidase [K02275; EC 7.1.1.9]
coxG (blr1174): ORF_ID:blr1174; putative cytochrome C oxidase assembly protein [K02258]
cox15 (bll4968): cytochrome oxidase assembly factor [K02259; EC 1.17.99.9]
fixN (blr2763): cytochrome-c oxidase [K00404; EC 7.1.1.9]
fixO (blr2764): cytochrome-c oxidase [K00405]
fixQ (bsr2765): cbb3 oxidase subunit IV [K00407]
fixP (blr2766): cbb3 oxidase subunit III [K00406]
cyoC (blr2716): cytochrome O ubiquinol oxidase subunit III [K02299]
cyoC (blr0151): cytochrome O ubiquinol oxidase subunit III [K02299]
cyoB (blr0150): cytochrome O ubiquinol oxidase subunit I [K02298; EC 7.1.1.3]
blr2715: oxidase [K02298; EC 7.1.1.3]
cyoA (blr2714): ubiquinol oxidase polypeptide II precursor [K02297; EC 7.1.1.3]
cyoA (blr0149): cytochrome O ubiquinol oxidase subunit II [K02297; EC 7.1.1.3]
bll0283: ORF_ID:bll0283; putative quinol oxidase subunit I transmembrane protein [K00425; EC 7.1.1.7]
blr3728: cytochrome D ubiquinol oxidase subunit [K00425; EC 7.1.1.7]
bll0282: ORF_ID:bll0282; putative quinol oxidase subunit II transmembrane protein [K00426; EC 7.1.1.7]
blr3729: ORF_ID:blr3729; putative quinol oxidase subunit II transmembrane protein [K00426; EC 7.1.1.7]
cycA (blr7544): cytochrome c550 [K08738]
blr6637: ORF_ID:blr6637; putative cytochrome C [K08738]
cyc1 (blr7488): ORF_ID:blr7488; probable cytochrome C [K08738]
cy2 (bll2388): cytochrome c2 [K08738]
cycM (blr1423): cytochrome c [K08738]
bll5485: ORF_ID:bll5485; unknown protein [K08738]
atpA (bll0442): ATP synthase alpha chain [K02111; EC 7.1.2.2, 7.2.2.1]
atpD (bll0440): ATP synthase beta chain [K02112; EC 7.1.2.2, 7.2.2.1]
atpG (bll0441): ATP synthase gamma chain [K02115]
atpH (bll0443): ATP synthase delta chain [K02113]
atpC (bll0439): ATP synthase epsilon chain [K02114]
atpA (bll1188): FoF1 ATP synthase A chain [K02108]
atpB (bll1185): FoF1 ATP synthase B chain [K02109]
atpB' (bll1186): FoF1 ATP synthase B' chain [K02109]
atpC (bsl1187): FoF1 ATP synthase C chain [K02110]
ppa (blr0548): inorganic pyrophosphatase [K01507; EC 3.6.1.1]
bll7647: ORF_ID:bll7647; putative inorganic pyrophosphatase (EC 3.6.1.1) [K01507; EC 3.6.1.1]
ppk (bll4122): polyphosphate kinase [K00937; EC 2.7.4.1]
bll2813: ORF_ID:bll2813; hypothetical protein [K22468; EC 2.7.4.34]
bll3480: ORF_ID:bll3480; hypothetical protein [K22468; EC 2.7.4.34]

## Modules complete in this genome
Cytochrome c oxidase, cbb3-type (M00156)
NADH:quinone oxidoreductase, prokaryotes (M00144)
Succinate dehydrogenase, prokaryotes (M00149)
Cytochrome bc1 complex respiratory unit (M00151)
Cytochrome c oxidase, prokaryotes (M00155)
Cytochrome o ubiquinol oxidase (M00417)
F-type ATPase, prokaryotes and chloroplasts (M00157)
